# Fanconi anemia pathway - Entamoeba invadens
KEGG pathway eiv03460
Organism: Entamoeba invadens (Eukaryotes > Protists > Amoebozoa > Entamoeba)
The steps and any description are KEGG's general ones. This genome's genes are matched to them by orthology.
Class: Genetic Information Processing > Replication and repair

## Interactions and regulation (reference wiring, genes placed by orthology)
* Key: -> activation, -| inhibition, => induced expression, =| repressed expression, --- binding, -+- dissociation, ..> indirect effect, -/- lost interaction, ... state change.
* EIN_052260 [TOP3]/EIN_096440 [TOP3]/EIN_174490 [TOP3] --- EIN_182390 [RFA1]

## Genes
* EIN_164080: hypothetical protein [K06640; EC 2.7.11.1]
* EIN_118340: hypothetical protein [K10870]
* EIN_227420: DNA repair protein rad51, putative [K04482]
* EIN_058600: DNA mismatch repair protein MlH1, putative [K08734]
* EIN_052080: DNA mismatch repair protein mutL, putative [K10858]
* EIN_085870: DNA polymerase IV, putative [K03515; EC 2.7.7.-]
* EIN_096250: DNA polymerase zeta catalytic subunit, putative [K02350; EC 2.7.7.7]
* EIN_052260: DNA topoisomerase 3-alpha, putative [K03165; EC 5.6.2.1]
* EIN_096440: hypothetical protein [K03165; EC 5.6.2.1]
* EIN_174490: DNA topoisomerase 3-beta-1, putative [K03165; EC 5.6.2.1]
* EIN_182390: replication factor A 1, rfa1, putative [K07466]
* EIN_005810: DNA repair endonuclease xp-f / mei-9 / rad1, putative [K10848; EC 3.1.-.-]
* EIN_410970: Mating-type switching protein swi10, putative [K10849]
* EIN_469570: hypothetical protein [K15078; EC 3.6.1.-]
